SMPD3
Organism: Homo sapiens
Evidence: text mining, prediction, high-throughput screens or automatic expansion of pathway diagrams; not curated as such by hand
Identifier: Q9NY59
Protein name: Sphingomyelin phosphodiesterase 3

Text-mined or predicted regulation:
Transcription factors without a cited paper, each regulates transcription of SMPD3: ASCL1 [HOCOMOCO, ReMap, DoRothEA confidence C]; BHLHE22, CLOCK, LEF1, MAF [ReMap, DoRothEA confidence D]; CTCF, EGR1, ETS1, FOS, FOXA1, GATA3, HNF4A, SOX2, SPI1, STAT1, TFAP2C [PAZAR, DoRothEA confidence D]; ESR1 [ENCODE-proximal, PAZAR, DoRothEA confidence D]; REST [ENCODE-proximal, ReMap, DoRothEA confidence D]; SIX5, TCF4 [ENCODE-proximal]